Path2Models BMID000000141273: Glyoxylate and dicarboxylate metabolism
Organism: Brucella microti (strain CCM 4915)
31 reactions and 55 genes.
The model assigns no subsystems; reactions are grouped by the KEGG pathway of their KEGG reaction, so a group may be only a fragment of its pathway. Arrows are two-way because the pipeline did not curate directions.

1. isocitrate hydro-lyase (cis-aconitate-forming) (MNXR30609_i), EC 4.2.1.3
   H2O + cis-aconitate(3-) <=> isocitrate(3-)  (intracellular)
   Genes: BMI_I96

2. isocitrate glyoxylate-lyase (succinate-forming) (MNXR31733_i), EC 4.1.3.1
   isocitrate(3-) <=> succinate(2-) + glyoxylate  (intracellular)
   Genes: BMI_I1629

3. acetyl-CoA:glyoxylate C-acetyltransferase (thioester-hydrolysing, carboxymethyl-forming) (MNXR3388_i), EC 2.3.3.9, 4.1.3.2
   H2O + acetyl-CoA(4-) + glyoxylate <=> H(+) + CoA + (S)-malate  (intracellular)
   Genes: BMI_I1669 or MetaCyc_GJUE_1665_MONOMER

4. (S)-malate:NAD+ oxidoreductase (MNXR3464_i), EC 1.1.1.299, 1.1.1.37, 1.1.1.38
   H(+) + NADH(2-) + oxaloacetate <=> NAD(+) + (S)-malate  (intracellular)
   Genes: BMI_I1949 or MetaCyc_GJUE_1945_MONOMER

5. (S)-Malate:CoA ligase (ADP-forming) (MNXR9750_i), EC 6.2.1.9
   CoA + ATP + (S)-malate <=> (S)-malyl-CoA + ADP + phosphate  (intracellular)
   Genes: MetaCyc_GJUE_1944_MONOMER

6. (3S)-3-carboxy-3-hydroxypropanoyl-CoA glyoxylate-lyase (acetyl-CoA-forming) (MNXR7109_i), EC 4.1.3.24
   acetyl-CoA(4-) + glyoxylate <=> (S)-malyl-CoA  (intracellular)

7. D-Glycerate:NAD+ 2-oxidoreductase (MNXR2769_i), EC 1.1.1.26, 1.1.1.29, 1.1.1.79, 1.1.1.81
   H(+) + NADH(2-) + 3-hydroxypyruvate <=> D-glycerate + NAD(+)  (intracellular)
   Genes: BMI_I360 or BMI_I5 or BMI_I2198 or MetaCyc_GJUE_3178_MONOMER

8. D-Glycerate:NADP+ 2-oxidoreductase (MNXR3016_i), EC 1.1.1.79, 1.1.1.81, 1.1.1.92
   H(+) + 3-hydroxypyruvate + NADPH <=> D-glycerate + NADP(+)  (intracellular)
   Genes: BMI_I360 or BMI_I5 or BMI_I2198 or MetaCyc_GJUE_360_MONOMER

9. glycolate:NADP+ oxidoreductase (MNXR2760_i), EC 1.1.1.26, 1.1.1.79
   H(+) + NADPH + glyoxylate <=> glycolate + NADP(+)  (intracellular)
   Genes: BMI_I5 or BMI_I2198 or BMI_II177 or BMI_II178 or BMI_II179

10. Glycolate:oxygen 2-oxidoreductase (MNXR2764_i), EC 1.1.3.-, 1.1.3.15
   hydrogen peroxide + glyoxylate <=> glycolate + dioxygen  (intracellular)
   Genes: BMI_II177 or BMI_II178 or BMI_II179 or BMI_I2198 or BMI_I5

11. Glycolate:NAD+ oxidoreductase (MNXR2759_i), EC 1.1.1.26, 1.1.1.29, 1.1.1.79
   H(+) + NADH(2-) + glyoxylate <=> glycolate + NAD(+)  (intracellular)
   Genes: BMI_I2198 or BMI_I5 or BMI_II177 or BMI_II178 or BMI_II179

12. 2-Phosphoglycolate phosphohydrolase (MNXR4193_i), EC 3.1.3.18
   H2O + 2-phosphonatoglycolate(3-) <=> glycolate + phosphate  (intracellular)
   Genes: BMI_I1003 or BMI_I1010 or BMI_I293 or MetaCyc_GJUE_1009_MONOMER

13. glycolate:acceptor 2-oxidoreductase (MNXR56637_i), EC 1.1.99.14
   AH2 + glyoxylate <=> glycolate + an oxidized electron acceptor  (intracellular)
   Genes: BMI_I2198 or BMI_I5 or BMI_II177 or BMI_II178 or BMI_II179 or MetaCyc_GJUE_2379_MONOMER or MetaCyc_GJUE_2380_MONOMER or MetaCyc_GJUE_2381_MONOMER

14. glycine synthase (MNXR2758_i), EC 1.4.4.2, 1.8.1.4, 2.1.2.10
   glycine + (6S)-5,6,7,8-tetrahydrofolate + NAD(+) <=> NADH(2-) + CO(2) + NH4(+) + (6R)-5,10-methylenetetrahydrofolate  (intracellular)
   Genes: BMI_II719 or BMI_II720 or MetaCyc_GJUE_2922_MONOMER

15. 5,10-Methylenetetrahydrofolate:glycine hydroxymethyltransferase (MNXR2619_i), EC 2.1.2.1
   (6R)-5,10-methylenetetrahydrofolate + H2O + glycine <=> L-serine + (6S)-5,6,7,8-tetrahydrofolate  (intracellular)
   Genes: BMI_I762 or BMI_II720 or MetaCyc_GJUE_760_MONOMER

16. L-Serine:glyoxylate aminotransferase (MNXR5465_i), EC 2.6.1.45
   L-serine + glyoxylate <=> glycine + 3-hydroxypyruvate  (intracellular)
   Genes: BMI_I762

17. hydroxypyruvate aldose-ketose-isomerase (MNXR3014_i), EC 5.3.1.22
   3-hydroxypyruvate <=> 2-hydroxy-3-oxopropanoate  (intracellular)
   Genes: BMI_II145 or MetaCyc_GJUE_2347_MONOMER

18. 10-Formyltetrahydrofolate amidohydrolase (MNXR2317_i), EC 3.5.1.10
   H2O + 10-formyltetrahydrofolate(2-) <=> H(+) + formate + (6S)-5,6,7,8-tetrahydrofolate  (intracellular)
   Genes: BMI_II903 or MetaCyc_GJUE_3105_MONOMER

19. N-Formyl-L-glutamate amidohydrolase (MNXR31971_i), EC 3.5.1.68
   formate + L-glutamate <=> N-formyl-L-glutamate(2-) + H2O  (intracellular)
   Genes: MetaCyc_GJUE_3127_MONOMER

20. L-Glutamate:ammonia ligase (ADP-forming) (MNXR32767_i), EC 6.3.1.2
   H(+) + L-glutamine zwitterion + ADP + phosphate <=> NH4(+) + ATP + L-glutamate  (intracellular)
   Genes: BMI_I1005 or BMI_II725 or BMI_II761 or BMI_II336 or MetaCyc_GJUE_2927_MONOMER or MetaCyc_GJUE_1004_MONOMER or MetaCyc_GJUE_2963_MONOMER

21. L-glutamate:ferredoxin oxidoreductase (transaminating) (MNXR35431_i), EC 1.4.7.1
   2 H(+) + 2 reduced ferredoxin + 2-oxoglutarate + L-glutamine zwitterion <=> 2 oxidized ferredoxin + 2 L-glutamate  (intracellular)
   Genes: MetaCyc_GJUE_2258_MONOMER or MetaCyc_GJUE_2259_MONOMER

22. hydrogen-peroxide:hydrogen-peroxide oxidoreductase (MNXR1045_i), EC 1.11.1.21, 1.11.1.6
   2 H2O + dioxygen <=> 2 hydrogen peroxide  (intracellular)
   Genes: BMI_II350 or MetaCyc_GJUE_2552_MONOMER

23. 4-hydroxy-2-oxoglutarate glyoxylate-lyase (pyruvate-forming) (MNXR1487_i), EC 4.1.1.3, 4.1.2.14, 4.1.3.16
   pyruvate + glyoxylate <=> 4-hydroxy-2-oxoglutarate(2-)  (intracellular)
   Genes: BMI_II86

24. citrate hydro-lyase (cis-aconitate-forming) (MNXR443_i), EC 4.2.1.3, 4.2.1.4
   H2O + cis-aconitate(3-) <=> citrate  (intracellular)
   Genes: BMI_I96 or MetaCyc_GJUE_96_MONOMER

25. acetyl-CoA:oxaloacetate C-acetyltransferase (thioester-hydrolysing) (MNXR1298_i), EC 2.3.3.1, 2.3.3.3, 4.1.3.7
   H2O + acetyl-CoA(4-) + oxaloacetate <=> H(+) + CoA + citrate  (intracellular)
   Genes: BMI_I1159 or BMI_II165 or BMI_II875 or MetaCyc_GJUE_1156_MONOMER

26. Acetyl-CoA:acetyl-CoA C-acetyltransferase (MNXR341_i), EC 2.3.1.16, 2.3.1.9
   CoA + acetoacetyl-CoA(4-) <=> 2 acetyl-CoA(4-)  (intracellular)
   Genes: BMI_I1790 or BMI_II445 or BMI_II788

27. (R)-Methylmalonyl-CoA CoA-carbonylmutase (MNXR3604_i), EC 5.4.99.2
   succinyl-CoA(5-) <=> (R)-methylmalonyl-CoA(5-)  (intracellular)
   Genes: BMI_I1201

28. Methylmalonyl-CoA epimerase (MNXR3601_i), EC 5.1.99.1
   (R)-methylmalonyl-CoA(5-) <=> (S)-methylmalonyl-CoA(5-)  (intracellular)
   Genes: BMI_I819

29. Propanoyl-CoA:carbon-dioxide ligase (ADP-forming) (MNXR4384_i), EC 6.4.1.3
   H(+) + (S)-methylmalonyl-CoA(5-) + ADP + phosphate <=> ATP + bicarbonate + propionyl-CoA(4-)  (intracellular)
   Genes: BMI_I1200

30. (2S)-ethylmalonyl-CoA epimerase (MNXR61288_i), EC 5.1.99.1
   (2S)-ethylmalonyl-CoA <=> (S)-ethylmalonyl-CoA  (intracellular)
   Genes: BMI_I819

31. (3R)-3-Hydroxybutanoyl-CoA hydro-lyase (MNXR154_i), EC 1.1.1.36, 4.2.1.55
   H2O + crotonoyl-CoA(4-) <=> (R)-3-hydroxybutanoyl-CoA(4-)  (intracellular)

Genes: BMI_I96, MetaCyc_GJUE_96_MONOMER, BMI_I1159, BMI_II165, BMI_II875, MetaCyc_GJUE_1156_MONOMER, BMI_I1949, MetaCyc_GJUE_1945_MONOMER, BMI_I1790, BMI_II445, BMI_II788, BMI_I1005, BMI_II725, BMI_II761, BMI_II336, MetaCyc_GJUE_2927_MONOMER, MetaCyc_GJUE_1004_MONOMER, MetaCyc_GJUE_2963_MONOMER, BMI_I762, BMI_II720, MetaCyc_GJUE_760_MONOMER, BMI_I360, BMI_I5, BMI_I2198, MetaCyc_GJUE_3178_MONOMER, MetaCyc_GJUE_360_MONOMER, BMI_I1201, BMI_I819, BMI_I1200, BMI_I1669, MetaCyc_GJUE_1665_MONOMER, BMI_II145, MetaCyc_GJUE_2347_MONOMER, BMI_II86, BMI_I1629, BMI_II903, MetaCyc_GJUE_3105_MONOMER, BMI_II177, BMI_II178, BMI_II179, BMI_I1003, BMI_I1010, BMI_I293, MetaCyc_GJUE_1009_MONOMER, BMI_II719, MetaCyc_GJUE_2922_MONOMER, BMI_II350, MetaCyc_GJUE_2552_MONOMER, MetaCyc_GJUE_2379_MONOMER, MetaCyc_GJUE_2380_MONOMER, MetaCyc_GJUE_2381_MONOMER, MetaCyc_GJUE_2258_MONOMER, MetaCyc_GJUE_2259_MONOMER, MetaCyc_GJUE_3127_MONOMER, MetaCyc_GJUE_1944_MONOMER